Excitatory Neural Signalling Through 5-HTR 4 and Serotonin (SMP0108215, PW109257)

Organism: Rattus norvegicus
Category: Protein Pathway / Neurological Signaling; Kinase Signaling; Gene Regulatory; Cellular Response
Propagated by homology from SMP0000309

Reactions
1. Phosphate + Cyclic AMP-responsive element-binding protein 1 (Creb1) => Cyclic AMP-responsive element-binding protein 1 (Creb1); catalysed by Serine/threonine-protein phosphatase PP1-alpha catalytic subunit (Ppp1ca); EC 3.1.3.16; in Cytosol
2. Cyclic AMP-responsive element-binding protein 1 (Creb1) => Cyclic AMP-responsive element-binding protein 1 (Creb1) + Phosphate; catalysed by cAMP-dependent protein kinase catalytic subunit beta (Prkacb); EC 2.7.11.11; in Nucleus
3. Transport: Serotonin [Extracellular Space] => Serotonin [Cytosol]; transporter: 5-hydroxytryptamine receptor 4 (Htr4)
4. Guanosine triphosphate + 5-hydroxytryptamine receptor 4 (Htr4) => Guanosine diphosphate + Guanine nucleotide-binding protein gamma-beta (Gng11, Gnb1) + Unknown + 5-hydroxytryptamine receptor 4 (Htr4); catalysed by Guanine nucleotide-binding protein alpha-beta-gamma (Gnas, Gng11, Gnb1); in Cell Membrane
5. Phosphate + Unknown => Unknown; catalysed by Serine/threonine-protein phosphatase PP1-alpha catalytic subunit (Ppp1ca); EC 3.1.3.16; in Nucleus
6. Unknown => Phosphate + Unknown; in Nucleus
7. Adenosine triphosphate => Pyrophosphate + cAMP; EC 4.6.1.1; in Cytosol
8. cAMP => cAMP-dependent protein kinase catalytic subunit beta (Prkacb) + cAMP; catalysed by cAMP-dependent protein kinase catalytic subunit beta (Prkacb); EC 2.7.11.11; in Cytosol

Linked pathways
Excitatory Neurotransmission via cAMP-dependent protein kinase catalytic subunit beta

Proteins
Serine/threonine-protein phosphatase PP1-alpha catalytic subunit (Ppp1ca, P62138); Cyclic AMP-responsive element-binding protein 1 (Creb1, P15337); Guanine nucleotide-binding protein G(s) subunit alpha isoforms short (Gnas, Q9Z1R8); Guanine nucleotide-binding protein G(I)/G(S)/G(T) subunit beta-1 (Gnb1, Q9QWG8); Guanine nucleotide-binding protein G(I)/G(S)/G(O) subunit gamma-11 (Gng11, Q4V8M0); cAMP-dependent protein kinase catalytic subunit beta (Prkacb, P68182); 5-hydroxytryptamine receptor 4 (Htr4, Q63006)

Metabolites
Adenosine triphosphate; Guanosine diphosphate; Guanosine triphosphate; Phosphate; Pyrophosphate; Serotonin; cAMP

Summary
The 5-HT4 receptor is primarily found in the CNS, GI tract, and PNS. Peripheral receptors have important roles in the function of many organ responses (alimentary tract, urinary bladder, heart, and adrenal gland). Alimentary tract receptors have a role in smooth muscle tone, mucosal electrolyte secretion, and the peristaltic reflex. Urinary bladder receptors control cholinergic/purinergic transmission. Atrial heart receptors produce positive inotropy and tachycardia that can precipitate arrhythmias. This receptor is also thought to have roles in anxiety, appetite, GI motility, learning, memory, mood, and respiration. The 5-HT4 receptor activates G(s) proteins which lead to the activation of adenylyl cyclase which produces the secondary messenger cAMP. cAMP activates PKA (protein kinase A) which phosphorylates downstream effectors that lead to a specific cellular response.

References
PMID 1719547, PMID 7761832, PMID 21596131, PMID 3086867, PMID 2820999, PMID 8486667, PMID 1610898, PMID 9521123, PMID 22673903, PMID 1650776, PMID 2177460, PMID 7751917, PMID 2521922, PMID 1831258, PMID 1646483